Organism: Rattus norvegicus (translated from human by orthology)

Regulation collected from pathway and interaction resources:
A0A0G2JSI8 regulates transcription of [this gene product] [HTRIdb; PMID 20610535]
E2f4 regulates transcription of [this gene product] [HTRIdb; PMID 17531812]

Target: Zfp536
Identifier: D3ZJS6